Organism: Schistosoma curassoni. Proteins placed by automatic annotation (unreviewed entries).

Other members. Genes: SCUD_LOCUS3698 (A0A183JLW8), SCUD_LOCUS8789 (A0A183K1C6), SCUD_LOCUS8790 (A0A183K1C7), SCUD_LOCUS12058 (A0A183KAM3), SCUD_LOCUS15087 (A0A183KJ81), SCUD_LOCUS15527 (A0A183KKG8), SCUD_LOCUS21843 (A0A183L3D5)

Pathway: glycogen metabolism (glycan biosynthesis) in Schistosoma curassoni.
